Malonyl-CoA biosynthesis in Aquamicrobium aerolatum DSM 21857

Class: Lipid metabolism. Proteins placed by automatic annotation (unreviewed entries).

Sub-pathway: malonyl-CoA from acetyl-CoA
Step 1 of 1: biotin carboxylase (EC 6.3.4.14). Genes: SAMN03080618_01142 (A0A1I3KCS8)
  N(6)-biotinyl-L-lysyl-[protein] + hydrogencarbonate + ATP = N(6)-carboxybiotinyl-L-lysyl-[protein] + ADP + phosphate + H(+) [RHEA:13501]
Step 1 of 1: acetyl-CoA carboxytransferase (EC 2.1.3.15). Genes: accD (SAMN03080618_02127, A0A1I3NRQ5), accA (SAMN03080618_02530, A0A1I3Q605)
  N(6)-carboxybiotinyl-L-lysyl-[protein] + acetyl-CoA = N(6)-biotinyl-L-lysyl-[protein] + malonyl-CoA [RHEA:54728]
